Organism: Meridianimarinicoccus roseus. Proteins placed by automatic annotation (unreviewed entries).

Sub-pathway: UDP from UMP (UMPK route)
Step 1 of 1: UMP kinase (EC 2.7.4.22). Genes: pyrH (DKT77_07555, A0A2V2LLW6)
  UMP + ATP = UDP + ADP [RHEA:24400]

Sub-pathway: CTP from UDP
Step 2 of 2: CTP synthase (glutamine hydrolyzing) (EC 6.3.4.2). Genes: pyrG (DKT77_11795, A0A2V2LIJ0)
  UTP + L-glutamine + ATP + H2O = CTP + L-glutamate + ADP + phosphate + 2 H(+) [RHEA:26426]
  UTP + NH4(+) + ATP = CTP + ADP + phosphate + 2 H(+) [RHEA:16597]
  L-glutamine + H2O = L-glutamate + NH4(+) [RHEA:15889]

Pathway: CTP biosynthesis via de novo pathway (pyrimidine metabolism) in Meridianimarinicoccus roseus.
